Tricarboxylic acid cycle in Dethiosulfovibrio salsuginis

Class: Carbohydrate metabolism. Proteins placed by automatic annotation (unreviewed entries).

Sub-pathway: (S)-malate from fumarate
Step 1 of 1: fumarate hydratase (EC 4.2.1.2). Genes: fumC (SAMN06275492_11129, A0A1X7JEF5)
  (S)-malate = fumarate + H2O [RHEA:12460]

Not placed at a step:
Other members. Genes: SAMN06275492_11642 (A0A1X7JUR6)
